Pentose phosphate pathway in Acidithrix ferrooxidans

Class: Carbohydrate degradation. Proteins placed by automatic annotation (unreviewed entries).

Sub-pathway: D-glyceraldehyde 3-phosphate and beta-D-fructose 6-phosphate from D-ribose 5-phosphate and D-xylulose 5-phosphate (non-oxidative stage)
Step 2 of 3: transaldolase (EC 2.2.1.2). Genes: tal3 (AXFE_33300, A0A0D8HDI7), tal2 (AXFE_32270, A0A0D8HDT3)
  D-sedoheptulose 7-phosphate + D-glyceraldehyde 3-phosphate = D-erythrose 4-phosphate + beta-D-fructose 6-phosphate [RHEA:17053]

Sub-pathway: D-ribulose 5-phosphate from D-glucose 6-phosphate (oxidative stage)
Step 1 of 3: glucose-6-phosphate dehydrogenase (NADP(+)) (EC 1.1.1.49); glucose-6-phosphate dehydrogenase [NAD(P)(+)] (EC 1.1.1.363). Genes: zwf2 (AXFE_27870, A0A0D8HEY2), zwf1 (AXFE_02190, A0A0D8HP95)
  D-glucose 6-phosphate + NADP(+) = 6-phospho-D-glucono-1,5-lactone + NADPH + H(+) [RHEA:15841]
